# amino acid metabolism > degradation > histidine;lipid metabolism > phospholipid synthesis

Organism: Chlamydomonas reinhardtii
Source: MapMan bin assignment (MapMan 3, JGI v5.5)

Genes assigned to this bin (1):
- CHLRE_01g038250v5 (uncharacterized protein)

Parent bin: amino acid metabolism > degradation > histidine;lipid metabolism
